# Peptidoglycan biosynthesis - Actinoplanes oblitus
KEGG pathway aou00550
Organism: Actinoplanes oblitus (Prokaryotes > Bacteria > Actinomycetota > Actinoplanes)
The steps and any description are KEGG's general ones. This genome's genes are matched to them by orthology.
Only part of this genome's gene assignments is listed here.
Class: Metabolism > Glycan biosynthesis and metabolism

Peptidoglycan is a macromolecule made of long aminosugar strands cross-linked by short peptides. It forms the cell wall in bacteria surrounding the cytoplasmic membrane. The glycan strands are typically comprised of repeating N-acetylglucosamine (GlcNAc) and N-acetylmuramic acid (MurNAc) disaccharides. Each MurNAc is linked to a peptide of three to five amino acid residues. Disaccharide subunits are first assembled on the cytoplasmic side of the bacterial membrane on a polyisoprenoid anchor (lipid I and II). Polymerization of disaccharide subunits by transglycosylases and cross-linking of glycan strands by transpeptidases occur on the other side of the membrane. Bacterial cell wall biosynthesis inhibitors form a major class of antibiotics.

Reactions
  UDP-N-acetyl-alpha-D-glucosamine => UDP-N-acetyl-3-(1-carboxyvinyl)-D-glucosamine. Phosphoenolpyruvate + UDP-N-acetyl-alpha-D-glucosamine <=> UDP-N-acetyl-3-(1-carboxyvinyl)-D-glucosamine + Orthophosphate (R00660, EC 2.5.1.7). Catalysed by UDP-N-acetylglucosamine 1-carboxyvinyltransferase: murA (ACTOB_001605), murA (ACTOB_007721).
  UDP-N-acetyl-3-(1-carboxyvinyl)-D-glucosamine => UDP-N-acetylmuramate. UDP-N-acetylmuramate + NAD+ <=> UDP-N-acetyl-3-(1-carboxyvinyl)-D-glucosamine + NADH + H+ (R03191, EC 1.3.1.98). Catalysed by UDP-N-acetylmuramate dehydrogenase: ACTOB_008275.
  UDP-N-acetylmuramate => UDP-N-acetylmuramoyl-L-alanine. ATP + UDP-N-acetylmuramate + L-Alanine <=> ADP + Orthophosphate + UDP-N-acetylmuramoyl-L-alanine (R03193, EC 6.3.2.8). Catalysed by UDP-N-acetylmuramate--alanine ligase: murC (ACTOB_001720).
  UDP-N-acetylmuramoyl-L-alanyl-gamma-D-glutamyl-L-lysine + D-Alanyl-D-alanine => UDPMurNAc(oyl-L-Ala-D-gamma-Glu-L-Lys-D-Ala-D-Ala). ATP + UDP-N-acetylmuramoyl-L-alanyl-gamma-D-glutamyl-L-lysine + D-Alanyl-D-alanine <=> ADP + Orthophosphate + UDPMurNAc(oyl-L-Ala-D-gamma-Glu-L-Lys-D-Ala-D-Ala) (R04573, EC 6.3.2.10). Catalysed by UDP-N-acetylmuramoyl-tripeptide--D-alanyl-D-alanine ligase: murF (ACTOB_001715), murF (ACTOB_006501), murF (ACTOB_006509).
  UDPMurNAc(oyl-L-Ala-D-gamma-Glu-L-Lys-D-Ala-D-Ala) + di-trans,poly-cis-Undecaprenyl phosphate => MurAc(oyl-L-Ala-D-gamma-Glu-L-Lys-D-Ala-D-Ala)-diphospho-undecaprenol. UDPMurNAc(oyl-L-Ala-D-gamma-Glu-L-Lys-D-Ala-D-Ala) + di-trans,poly-cis-Undecaprenyl phosphate <=> UMP + MurAc(oyl-L-Ala-D-gamma-Glu-L-Lys-D-Ala-D-Ala)-diphospho-undecaprenol (R05629, EC 2.7.8.13). Catalysed by phospho-N-acetylmuramoyl-pentapeptide-transferase: mraY (ACTOB_001716).
  MurAc(oyl-L-Ala-D-gamma-Glu-L-Lys-D-Ala-D-Ala)-diphospho-undecaprenol => Undecaprenyl-diphospho-N-acetylmuramoyl-(N-acetylglucosamine)-L-alanyl-gamma-D-glutamyl-L-lysyl-D-alanyl-D-alanine. MurAc(oyl-L-Ala-D-gamma-Glu-L-Lys-D-Ala-D-Ala)-diphospho-undecaprenol + UDP-N-acetyl-alpha-D-glucosamine <=> Undecaprenyl-diphospho-N-acetylmuramoyl-(N-acetylglucosamine)-L-alanyl-gamma-D-glutamyl-L-lysyl-D-alanyl-D-alanine + UDP (R05662, EC 2.4.1.227). Catalysed by UDP-N-acetylglucosamine--N-acetylmuramyl-(pentapeptide) pyrophosphoryl-undecaprenol N-acetylglucosamine transferase: murG (ACTOB_001719), ACTOB_003331.
  Undecaprenyl-diphospho-N-acetylmuramoyl-(N-acetylglucosamine)-L-alanyl-gamma-D-glutamyl-L-lysyl-D-alanyl-D-alanine => Undecaprenyl-diphospho-N-acetylmuramoyl-(N-acetylglucosamine)-L-alanyl-D-isoglutaminyl-L-lysyl-D-alanyl-D-alanine. ATP + Undecaprenyl-diphospho-N-acetylmuramoyl-(N-acetylglucosamine)-L-alanyl-gamma-D-glutamyl-L-lysyl-D-alanyl-D-alanine + Ammonia <=> ADP + Orthophosphate + Undecaprenyl-diphospho-N-acetylmuramoyl-(N-acetylglucosamine)-L-alanyl-D-isoglutaminyl-L-lysyl-D-alanyl-D-alanine (R05030, EC 6.3.5.13). Catalysed by lipid II isoglutaminyl synthase (glutamine-hydrolysing): ACTOB_001707; lipid II isoglutaminyl synthase (glutamine-hydrolysing): ACTOB_001708.
  UDP-N-acetylmuramoyl-L-alanyl-D-glutamate => UDP-N-acetylmuramoyl-L-alanyl-gamma-D-glutamyl-meso-2,6-diaminopimelate. ATP + UDP-N-acetylmuramoyl-L-alanyl-D-glutamate + meso-2,6-Diaminoheptanedioate <=> ADP + Orthophosphate + UDP-N-acetylmuramoyl-L-alanyl-gamma-D-glutamyl-meso-2,6-diaminopimelate (R02788, EC 6.3.2.13). Catalysed by UDP-N-acetylmuramoyl-L-alanyl-D-glutamate--2,6-diaminopimelate ligase: ACTOB_001714.
  UDP-N-acetylmuramoyl-L-alanyl-gamma-D-glutamyl-meso-2,6-diaminopimelate + D-Alanyl-D-alanine => UDP-N-acetylmuramoyl-L-alanyl-D-glutamyl-6-carboxy-L-lysyl-D-alanyl-D-alanine. ATP + UDP-N-acetylmuramoyl-L-alanyl-gamma-D-glutamyl-meso-2,6-diaminopimelate + D-Alanyl-D-alanine <=> ADP + Orthophosphate + UDP-N-acetylmuramoyl-L-alanyl-D-glutamyl-6-carboxy-L-lysyl-D-alanyl-D-alanine (R04617, EC 6.3.2.10). Catalysed by UDP-N-acetylmuramoyl-tripeptide--D-alanyl-D-alanine ligase: murF.
  UDP-N-acetylmuramoyl-L-alanyl-D-glutamyl-6-carboxy-L-lysyl-D-alanyl-D-alanine + di-trans,poly-cis-Undecaprenyl phosphate => Undecaprenyl-diphospho-N-acetylmuramoyl-L-alanyl-D-glutamyl-meso-2,6-diaminopimeloyl-D-alanyl-D-alanine. UDP-N-acetylmuramoyl-L-alanyl-D-glutamyl-6-carboxy-L-lysyl-D-alanyl-D-alanine + di-trans,poly-cis-Undecaprenyl phosphate <=> UMP + Undecaprenyl-diphospho-N-acetylmuramoyl-L-alanyl-D-glutamyl-meso-2,6-diaminopimeloyl-D-alanyl-D-alanine (R05630, EC 2.7.8.13). Catalysed by phospho-N-acetylmuramoyl-pentapeptide-transferase: mraY.
  Undecaprenyl-diphospho-N-acetylmuramoyl-L-alanyl-D-glutamyl-meso-2,6-diaminopimeloyl-D-alanyl-D-alanine => Undecaprenyl-diphospho-N-acetylmuramoyl-(N-acetylglucosamine)-L-alanyl-D-glutamyl-meso-2,6-diaminopimeloyl-D-alanyl-D-alanine. Undecaprenyl-diphospho-N-acetylmuramoyl-L-alanyl-D-glutamyl-meso-2,6-diaminopimeloyl-D-alanyl-D-alanine + UDP-N-acetyl-alpha-D-glucosamine <=> Undecaprenyl-diphospho-N-acetylmuramoyl-(N-acetylglucosamine)-L-alanyl-D-glutamyl-meso-2,6-diaminopimeloyl-D-alanyl-D-alanine + UDP (R05032, EC 2.4.1.227). Catalysed by UDP-N-acetylglucosamine--N-acetylmuramyl-(pentapeptide) pyrophosphoryl-undecaprenol N-acetylglucosamine transferase: murG, ACTOB_003331.
  UDP-N-acetylmuramoyl-L-alanine => UDP-N-acetyl-alpha-D-muramoyl-L-alanyl-L-glutamate. ATP + UDP-N-acetylmuramoyl-L-alanine + L-Glutamate <=> ADP + Orthophosphate + UDP-N-acetyl-alpha-D-muramoyl-L-alanyl-L-glutamate (R12272, EC 6.3.2.53). Catalysed by UDP-N-acetylmuramoyl-L-alanine---L-glutamate ligase: murD (ACTOB_001892).
  UDP-N-acetyl-alpha-D-muramoyl-L-alanyl-L-glutamate => UDP-N-acetylmuramoyl-L-alanyl-D-glutamate. ATP + UDP-N-acetyl-alpha-D-muramoyl-L-alanyl-L-glutamate + H2O <=> AMP + Diphosphate + UDP-N-acetylmuramoyl-L-alanyl-D-glutamate (R12271, EC 5.1.1.23). Catalysed by UDP-N-acetyl-alpha-D-muramoyl-L-alanyl-L-glutamate epimerase: ACTOB_001891.
  UDP-N-acetyl-3-(1-carboxyvinyl)-D-glucosamine => UDP-N-acetylmuramate. UDP-N-acetylmuramate + NADP+ <=> UDP-N-acetyl-3-(1-carboxyvinyl)-D-glucosamine + NADPH + H+ (R03192, EC 1.3.1.98). Catalysed by UDP-N-acetylmuramate dehydrogenase: ACTOB_008275.
  D-Alanine <=> D-Alanyl-D-alanine. ATP + 2 D-Alanine <=> ADP + Orthophosphate + D-Alanyl-D-alanine (R01150, EC 6.3.2.4). Catalysed by D-alanine-D-alanine ligase: ACTOB_006507, ACTOB_007615, ACTOB_008558, ACTOB_008762.
  di-trans,poly-cis-Undecaprenyl diphosphate => di-trans,poly-cis-Undecaprenyl phosphate. di-trans,poly-cis-Undecaprenyl diphosphate + H2O <=> di-trans,poly-cis-Undecaprenyl phosphate + Orthophosphate (R05627, EC 3.6.1.27). Catalysed by undecaprenyl-diphosphatase: ACTOB_004607.

Other genes on the map
  ACTOB_001713: penicillin-binding transpeptidase domain-containing protein [K03587; EC 3.4.16.4]
  ACTOB_000047: FtsW/RodA/SpoVE family cell cycle protein [K03588; EC 2.4.99.28]
  ACTOB_001718: putative peptidoglycan glycosyltransferase FtsW [K03588; EC 2.4.99.28]
  ACTOB_000048: penicillin-binding transpeptidase domain-containing protein [K05364]
  ACTOB_005532: hypothetical protein [K07258; EC 3.4.16.4]
  ACTOB_006944: D-alanyl-D-alanine carboxypeptidase [K07258; EC 3.4.16.4]
  dacB (ACTOB_008431): D-alanyl-D-alanine carboxypeptidase/D-alanyl-D-alanine-endopeptidase [K07259; EC 3.4.16.4, 3.4.21.-]
  ACTOB_001519: M15 family metallopeptidase [K07260; EC 3.4.17.14]
  ACTOB_006495: D-alanyl-D-alanine carboxypeptidase family protein [K07260; EC 3.4.17.14]
